Protein biosynthesis > organelle machinery > mitochondrial ribosome > large ribosomal subunit proteome > component mtRPL33
Setaria viridis, MapMan bin assignment (PLAZA 5.0)

Identifier: 17.7.1.1.28
Parent bin: Protein biosynthesis > organelle machinery > mitochondrial ribosome > large ribosomal subunit proteome

Genes assigned to this bin (1):
- Sevir.3G185700
